MapMan bin: Protein homeostasis > protein quality control > smallHsp holdase chaperone activities > class-C-VII protein
Species: Davidia involucrata
Database: MapMan bin assignment (PLAZA 5.0)
Identifier: 19.1.8.7
Parent bin: Protein homeostasis > protein quality control > smallHsp holdase chaperone activities

Genes assigned to this bin (2):
- Dinv39135
- Dinv39137
